AGORA2 Parasporobacterium paucivorans DSM 15970: NAD metabolism
Organism: Parasporobacterium paucivorans DSM 15970
16 reactions and 12 genes.
Reactions are grouped by the subsystem they have in other AGORA2 strains.

1. L-aspartate oxidase (ASPO1), EC 1.4.3.16
   L-aspartate + H2O + O2 → Hydrogen peroxide + Ammonium + Oxaloacetate  (cytoplasm)
   Genes: BUA79_RS03330

2. L-aspartate oxidase (ASPO5), EC 1.4.3.16
   L-aspartate + Fumarate → H+ + Iminoaspartate + Succinate  (cytoplasm)

3. quinolinate synthase (QULNS), EC 4.1.99.-
   Dihydroxyacetone phosphate + Iminoaspartate → 2 H2O + phosphate + quinolinate(2-)  (cytoplasm)
   Genes: BUA79_RS03325

4. Nicotinate-Nucleotide Diphosphorylase (Carboxylating) (NNDPR), EC 2.4.2.19
   2 H+ + 5-Phospho-alpha-D-ribose 1-diphosphate + quinolinate(2-) → CO2 + Nicotinate D-ribonucleotide + Diphosphate  (cytoplasm)
   Genes: BUA79_RS03335

5. Nicotinate-Nucleotide Adenylyltransferase (NNATr), EC 2.7.7.1, 2.7.7.18
   ATP + H+ + Nicotinate D-ribonucleotide → Deamino-NAD+ + Diphosphate  (cytoplasm)
   Genes: BUA79_RS00325

6. NAD synthase (nh3) (NADS1), EC 6.3.1.5, 6.3.5.1
   ATP + Deamino-NAD+ + Ammonium → AMP + H+ + NAD+ + Diphosphate  (cytoplasm)
   Genes: BUA79_RS02595

7. NAD Synthase (Glutamine-Hydrolysing) (NADS2), EC 6.3.5.1
   ATP + Deamino-NAD+ + L-glutamine + H2O → AMP + L-glutamate + H+ + NAD+ + Diphosphate  (cytoplasm)
   Genes: BUA79_RS02595

8. Nicotinate-nucleotide dimethylbenzimidazole phosphoribosyltransferase (NNDMBRT), EC 2.4.2.21
   5,6-Dimethylbenzimidazole + Nicotinate D-ribonucleotide → N1-(5-Phospho-alpha-D-ribosyl)-5,6-dimethylbenzimidazole + H+ + Nicotinate  (cytoplasm)
   Genes: BUA79_RS10880

9. NAPRTase (NAPRT), EC 2.4.2.11
   H+ + Nicotinate + 5-Phospho-alpha-D-ribose 1-diphosphate → Nicotinate D-ribonucleotide + Diphosphate  (cytoplasm)
   Genes: BUA79_RS01710

10. Nicotinate D-Ribonucleotide Phosphohydrolase (NT5C), EC 3.1.3.-, 3.1.3.5
   H2O + Nicotinate D-ribonucleotide → Nicotinate D-ribonucleoside + phosphate  (cytoplasm)
   Genes: BUA79_RS05895

11. nucleotide phosphatase (NP1_r), EC 2.4.2.1
   H+ + Nicotinate + alpha-D-Ribose 1-phosphate ⇌ Nicotinate D-ribonucleoside + phosphate  (cytoplasm)
   Genes: BUA79_RS03285 or BUA79_RS07090

12. L-aspartate oxidase (ASPO6), EC 1.4.3.16
   L-aspartate + O2 → Hydrogen peroxide + H+ + Iminoaspartate  (cytoplasm)
   Genes: BUA79_RS03330

13. NAD Kinase (NADK), EC 2.7.1.23
   ATP + NAD+ → ADP + H+ + NADP+  (cytoplasm)
   Genes: BUA79_RS05415

14. NAD kinase (dTTP) (NADK2), EC 2.7.1.23
   dTTP + NAD+ → dTDP + H+ + NADP+  (cytoplasm)
   Genes: BUA79_RS05415

15. Purine-Nucleoside Phosphorylase (PNP), EC 2.4.2.-, 2.4.2.1
   phosphate + N-Ribosylnicotinamide ⇌ H+ + Nicotinamide + alpha-D-Ribose 1-phosphate  (cytoplasm)
   Genes: BUA79_RS03285 or BUA79_RS07090

16. nicotinamidase (NNAM), EC 3.5.1.19
   H2O + Nicotinamide → Nicotinate + Ammonium  (cytoplasm)
   Genes: BUA79_RS05600

Genes: BUA79_RS03330, BUA79_RS05415, BUA79_RS02595, BUA79_RS01710, BUA79_RS05600, BUA79_RS00325, BUA79_RS10880, BUA79_RS03335, BUA79_RS03285, BUA79_RS07090, BUA79_RS05895, BUA79_RS03325